A KEGG organism pathway
Organism: Apteryx mantelli mantelli (North Island brown kiwi) (Eukaryotes > Animals > Birds > Palaeognathae)
The steps and any description are KEGG's general ones. This genome's genes are matched to them by orthology.

## Reaction sequence 1
1) L-Methionine => S-Adenosyl-L-methionine. Orthophosphate + Diphosphate + S-Adenosyl-L-methionine <=> ATP + L-Methionine + H2O (R00177, EC 2.5.1.6). Catalysed by S-adenosylmethionine synthetase: MAT2B (106493560), 106482502, MAT2A (106493803), 106493381.
2) S-Adenosyl-L-methionine => S-Adenosyl-L-homocysteine. S-Adenosyl-L-methionine + DNA cytosine <=> S-Adenosyl-L-homocysteine + 5-Methylcytosine in DNA (R04858, EC 2.1.1.37). Catalysed by DNA (cytosine-5)-methyltransferase 1: DNMT1 (106500205).
3) S-Adenosyl-L-homocysteine => L-Homocysteine. S-Adenosyl-L-homocysteine + H2O <=> Adenosine + L-Homocysteine (R00192, EC 3.13.2.1). Catalysed by adenosylhomocysteinase: AHCYL1 (106493199), AHCYL2 (106484878), AHCY (106486229).
4) L-Serine + L-Homocysteine => L-Cystathionine. L-Serine + L-Homocysteine <=> L-Cystathionine + H2O (R01290, EC 4.2.1.22). Catalysed by cystathionine beta-synthase: 106483672, 106483673.

## Reaction sequence 2 (genes listed for only part of it)
1) L-Methionine => S-Adenosyl-L-methionine. Reaction R00177 (MAT2B, 106482502, MAT2A, 106493381), as in step 1 of reaction sequence 1.
2) S-Adenosyl-L-methionine => S-Adenosylmethioninamine. S-Adenosyl-L-methionine + H+ <=> S-Adenosylmethioninamine + CO2 (R00178, EC 4.1.1.50). Catalysed by S-adenosylmethionine decarboxylase: AMD1 (106489695).
3) S-Adenosylmethioninamine => 5'-Methylthioadenosine. S-Adenosylmethioninamine + Putrescine <=> 5'-Methylthioadenosine + Spermidine (R01920, EC 2.5.1.16). Catalysed by spermidine synthase: SRM (106482446).
4) 5'-Methylthioadenosine => 5-Methylthio-D-ribose. Reaction R01401. No gene is listed for this step.
5) 5-Methylthio-D-ribose => S-Methyl-5-thio-D-ribose 1-phosphate. Reaction R04143. No gene is listed for this step.
* Alternative to steps 4-5: 5'-Methylthioadenosine => S-Methyl-5-thio-D-ribose 1-phosphate. 5'-Methylthioadenosine + Orthophosphate <=> Adenine + S-Methyl-5-thio-D-ribose 1-phosphate (R01402, EC 2.4.2.28). Catalysed by 5'-methylthioadenosine phosphorylase: MTAP (106484415); purine-nucleoside/S-methyl-5'-thioadenosine phosphorylase / adenosine deaminase: LACC1 (106489185).
6) S-Methyl-5-thio-D-ribose 1-phosphate => S-Methyl-5-thio-D-ribulose 1-phosphate. Reaction R04420. No gene is listed for this step.
7) S-Methyl-5-thio-D-ribulose 1-phosphate => 2,3-Diketo-5-methylthiopentyl-1-phosphate. S-Methyl-5-thio-D-ribulose 1-phosphate <=> 2,3-Diketo-5-methylthiopentyl-1-phosphate + H2O (R07392, EC 4.2.1.109). Catalysed by methylthioribulose-1-phosphate dehydratase: APIP (106498171).
8) 2,3-Diketo-5-methylthiopentyl-1-phosphate => 2-Hydroxy-3-keto-5-methylthiopentenyl-1-phosphate. Reaction R07393. No gene is listed for this step.
9) 2-Hydroxy-3-keto-5-methylthiopentenyl-1-phosphate => 1,2-Dihydroxy-5-(methylthio)pent-1-en-3-one. Reaction R07394. No gene is listed for this step.
* Alternative to steps 8-9: 2,3-Diketo-5-methylthiopentyl-1-phosphate => 1,2-Dihydroxy-5-(methylthio)pent-1-en-3-one. 2,3-Diketo-5-methylthiopentyl-1-phosphate + H2O <=> 1,2-Dihydroxy-5-(methylthio)pent-1-en-3-one + Orthophosphate (R07395, EC 3.1.3.77). Catalysed by enolase-phosphatase E1: ENOPH1 (106499885).
10) 1,2-Dihydroxy-5-(methylthio)pent-1-en-3-one => 4-Methylthio-2-oxobutanoic acid. 1,2-Dihydroxy-5-(methylthio)pent-1-en-3-one + Oxygen <=> 4-Methylthio-2-oxobutanoic acid + Formate (R07364, EC 1.13.11.54). Catalysed by 1,2-dihydroxy-3-keto-5-methylthiopentene dioxygenase: ADI1 (106492988).
11) 4-Methylthio-2-oxobutanoic acid => L-Methionine. 4-Methylthio-2-oxobutanoic acid + L-Glutamate <=> L-Methionine + 2-Oxoglutarate (R07396, EC 2.6.1.5). Catalysed by tyrosine aminotransferase: TAT (106498813).

## Further reactions
* L-Cystathionine => L-Homocysteine. L-Cystathionine + H2O <=> L-Homocysteine + Ammonia + Pyruvate (R01286, EC 4.4.1.13). Catalysed by kynurenine---oxoglutarate transaminase / cysteine-S-conjugate beta-lyase / glutamine---phenylpyruvate transaminase: KYAT1 (106490298), KYAT3 (106499802).
* L-Homocysteine => L-Methionine. 5-Methyltetrahydrofolate + L-Homocysteine <=> Tetrahydrofolate + L-Methionine (R00946, EC 2.1.1.13). Catalysed by 5-methyltetrahydrofolate--homocysteine methyltransferase: MTR (106485501).
* L-Cystathionine <=> L-Cysteine. L-Cystathionine + H2O <=> L-Cysteine + Ammonia + 2-Oxobutanoate (R01001, EC 4.4.1.1). Catalysed by cystathionine gamma-lyase: CTH (106486509).
* 4-Methylthio-2-oxobutanoic acid => L-Methionine. L-Methionine + H2O + Oxygen <=> 4-Methylthio-2-oxobutanoic acid + Ammonia + Hydrogen peroxide (R00648, EC 1.4.3.2). Catalysed by L-amino-acid oxidase: IL4I1 (106482065).
* S-Adenosyl-L-methionine => S-Adenosyl-L-homocysteine. S-Adenosyl-L-methionine + Glycine <=> S-Adenosyl-L-homocysteine + Sarcosine (R00367, EC 2.1.1.20). Catalysed by glycine N-methyltransferase: GNMT (106494152).
* S-Adenosylmethioninamine => 5'-Methylthioadenosine. S-Adenosylmethioninamine + Spermidine <=> 5'-Methylthioadenosine + Spermine (R02869, EC 2.5.1.22). Catalysed by spermine synthase: SMS (106492122).
* 1,2-Dihydroxy-5-(methylthio)pent-1-en-3-one => 3-(Methylthio)propanoate. 1,2-Dihydroxy-5-(methylthio)pent-1-en-3-one + Oxygen <=> 3-(Methylthio)propanoate + Formate + CO (R07363, EC 1.13.11.53). Catalysed by 1,2-dihydroxy-3-keto-5-methylthiopentene dioxygenase: ADI1.
* L-Homocysteine => L-Methionine. Betaine + L-Homocysteine <=> N,N-Dimethylglycine + L-Methionine (R02821, EC 2.1.1.5). Catalysed by betaine-homocysteine S-methyltransferase: 106499347, 106490831.
* 2-Oxobutanoate <=> (S)-2-Aminobutanoate. (S)-2-Aminobutanoate + 2-Oxoglutarate <=> 2-Oxobutanoate + L-Glutamate (R10991, EC 2.6.1.42). Catalysed by branched-chain amino acid aminotransferase: BCAT1 (106488405).
* (S)-2-Aminobutanoate => gamma-L-Glutamyl-L-2-aminobutyrate. ATP + L-Glutamate + (S)-2-Aminobutanoate <=> ADP + Orthophosphate + gamma-L-Glutamyl-L-2-aminobutyrate (R10993, EC 6.3.2.2). Catalysed by glutamate---cysteine ligase catalytic subunit: GCLC (106493252); glutamate---cysteine ligase regulatory subunit: GCLM (106499775).
* gamma-L-Glutamyl-L-2-aminobutyrate => Ophthalmate. ATP + gamma-L-Glutamyl-L-2-aminobutyrate + Glycine <=> ADP + Orthophosphate + Ophthalmate (R10994, EC 6.3.2.3). Catalysed by glutathione synthase: GSS (106490167).
* 2-Oxobutanoate <=> (S)-2-Aminobutanoate. L-Alanine + 2-Oxobutanoate <=> Pyruvate + (S)-2-Aminobutanoate (R10992, EC 2.6.1.44). Catalysed by alanine-glyoxylate transaminase / (R)-3-amino-2-methylpropionate-pyruvate transaminase: AGXT2 (106499541).
* L-Cysteine <=> Pyruvate. L-Cysteine + H2O <=> Hydrogen sulfide + Pyruvate + Ammonia (R00782, EC 4.4.1.1, 4.4.1.13). Catalysed by kynurenine---oxoglutarate transaminase / cysteine-S-conjugate beta-lyase / glutamine---phenylpyruvate transaminase: KYAT1, KYAT3; cystathionine gamma-lyase: CTH.
* 3-Sulfino-L-alanine => 3-Sulfinylpyruvate. 3-Sulfino-L-alanine + 2-Oxoglutarate <=> 3-Sulfinylpyruvate + L-Glutamate (R02619, EC 2.6.1.1). Catalysed by aspartate aminotransferase, cytoplasmic: GOT1 (106494692); aspartate aminotransferase, mitochondrial: 106489383, 106489394.
* Mercaptopyruvate => 3-Mercaptolactate. 3-Mercaptolactate + NAD+ <=> Mercaptopyruvate + NADH + H+ (R03104, EC 1.1.1.27). Catalysed by L-lactate dehydrogenase: 106497061, LDHB (106488547).
* Mercaptopyruvate => Pyruvate. Mercaptopyruvate + Thioredoxin <=> Hydrogen sulfide + Pyruvate + Thioredoxin disulfide (R03105, EC 2.8.1.2). Catalysed by thiosulfate/3-mercaptopyruvate sulfurtransferase: MPST (106488819), 106488820.
* L-Cysteine <=> Mercaptopyruvate. L-Cysteine + 2-Oxoglutarate <=> Mercaptopyruvate + Glutamate (R00896, EC 2.6.1.1). Catalysed by aspartate aminotransferase, cytoplasmic: GOT1; aspartate aminotransferase, mitochondrial: 106489383, 106489394.
* L-Cysteate <=> 3-Sulfopyruvate. L-Cysteate + 2-Oxoglutarate <=> 3-Sulfopyruvate + L-Glutamate (R02433, EC 2.6.1.1). Catalysed by aspartate aminotransferase, cytoplasmic: GOT1; aspartate aminotransferase, mitochondrial: 106489383, 106489394.
* L-Cystine => Thiocysteine. L-Cystine + H2O <=> Pyruvate + Ammonia + Thiocysteine (R02408, EC 4.4.1.1, 4.4.1.13). Catalysed by kynurenine---oxoglutarate transaminase / cysteine-S-conjugate beta-lyase / glutamine---phenylpyruvate transaminase: KYAT1, KYAT3; cystathionine gamma-lyase: CTH.
* O-Phospho-L-serine <=> 3-Phosphonooxypyruvate. O-Phospho-L-serine + 2-Oxoglutarate <=> 3-Phosphonooxypyruvate + L-Glutamate (R04173, EC 2.6.1.52). Catalysed by phosphoserine aminotransferase: PSAT1 (106482782).
* 3-Phosphonooxypyruvate <=> 3-Phospho-D-glycerate. 3-Phospho-D-glycerate + NAD+ <=> 3-Phosphonooxypyruvate + NADH + H+ (R01513, EC 1.1.1.95). Catalysed by D-3-phosphoglycerate dehydrogenase / 2-oxoglutarate reductase: PHGDH (106499286).
* (2R)-3-Sulfolactate <=> 3-Sulfopyruvate. (2R)-3-Sulfolactate + NAD+ <=> 3-Sulfopyruvate + NADH + H+ (R07136, EC 1.1.1.37). Catalysed by malate dehydrogenase: MDH1 (106499922); malate dehydrogenase: MDH2 (106497338).

The pathway described above: Cysteine and methionine metabolism - Apteryx mantelli mantelli (North Island brown kiwi)
KEGG pathway aam00270
Class: Metabolism > Amino acid metabolism

## Modules complete in this genome
* Methionine degradation (M00035)
* Cysteine biosynthesis, homocysteine + serine => cysteine (M00338)
